A KEGG organism pathway
Organism: Galendromus occidentalis (western predatory mite) (Eukaryotes > Animals > other Arthropods > Chelicerates)
Genes are placed on KEGG's reference pathway by orthology. The organism may not use every step.

## Interactions and regulation (reference wiring, genes placed by orthology)
Key: -> activation, -| inhibition, => induced expression, =| repressed expression, --- binding, -+- dissociation, ..> indirect effect, -/- lost interaction, ... state change.
100908363 [WDR48] -| Fancl
100901322 [TELO2] -> mei-41
The complex of Fancl + 100899317 [APITD1] + 100897626 [HES1]/100899918 [HES1] ubiquitinates Fancd2
Top3alpha/Top3beta --- RPA2 group (RPA2, RPA3, 100901235 [RFA1], 100905478 [RFA1])
100900064 [BRIP1] -> the complex of Mlh1 + Pms2

## Genes
mei-41 (100908639): LOW QUALITY PROTEIN: serine/threonine-protein kinase ATR [K06640; EC 2.7.11.1]
100899317: centromere protein S [K11511]
100901322: LOW QUALITY PROTEIN: telomere length regulation protein TEL2 homolog [K11137]
100897626: transcription factor HES-1-B [K06054]
100899918: transcription factor HES-1-like [K06054]
Fancl (100897914): E3 ubiquitin-protein ligase FANCL [K10606; EC 2.3.2.27]
100908363: WD repeat-containing protein 48 [K15361]
Fancd2 (100906254): Fanconi anemia group D2 protein [K10891]
spn-A (100901888): DNA repair protein RAD51 homolog B [K04482]
100900064: Fanconi anemia group J protein [K15362; EC 5.6.2.3]
Mlh1 (100902023): DNA mismatch repair protein MLH1 [K08734]
Pms2 (100901907): mismatch repair endonuclease PMS2 [K10858]
100903206: LOW QUALITY PROTEIN: DNA repair protein REV1-like [K03515; EC 2.7.7.-]
PolZ1 (100906879): LOW QUALITY PROTEIN: DNA polymerase zeta catalytic subunit [K02350; EC 2.7.7.7]
100904920: DNA polymerase eta [K03509; EC 2.7.7.7]
100909084: uncharacterized protein LOC100909084 [K03511; EC 2.7.7.7]
Top3alpha (100901473): DNA topoisomerase 3-alpha [K03165; EC 5.6.2.1]
Top3beta (100908197): DNA topoisomerase 3-beta-1 [K03165; EC 5.6.2.1]
100901235: replication protein A 70 kDa DNA-binding subunit [K07466]
100905478: replication protein A 70 kDa DNA-binding subunit [K07466]
RPA2 (100904220): replication protein A 32 kDa subunit-A [K10739]
RPA3 (100901029): uncharacterized protein LOC100901029 [K10740]
mei-9 (100908271): DNA repair endonuclease XPF [K10848; EC 3.1.-.-]
Ercc1 (100908249): DNA excision repair protein ERCC-1 [K10849]
slx1 (100898356): structure-specific endonuclease subunit slx1 [K15078; EC 3.6.1.-]

The pathway described above: Fanconi anemia pathway - Galendromus occidentalis (western predatory mite)
KEGG pathway goe03460
Class: Genetic Information Processing > Replication and repair
